# Vesicle trafficking > endocytic trafficking > Retromer-mediated protein recycling > BLOC-1 regulatory complex

Organism: Elaeis guineensis
Source: MapMan bin assignment (PLAZA 5.0)

Vesicle trafficking > endocytic trafficking > Retromer-mediated protein recycling > BLOC-1 regulatory complex > component BLOS1 (1):
- p5.00_sc00015_p0021

Vesicle trafficking > endocytic trafficking > Retromer-mediated protein recycling > BLOC-1 regulatory complex > component BLOS2 (2):
p5.00_sc00044_p0132 p5.00_sc00019_p0042

Identifier: 22.4.2.4
Parent bin: Vesicle trafficking > endocytic trafficking > Retromer-mediated protein recycling
Child terms with annotated genes: Vesicle trafficking > endocytic trafficking > Retromer-mediated protein recycling > BLOC-1 regulatory complex > component BLOS1 (1); Vesicle trafficking > endocytic trafficking > Retromer-mediated protein recycling > BLOC-1 regulatory complex > component BLOS2 (2)
